Protoporphyrin-IX biosynthesis in Spirosoma arboris

Class: Porphyrin-containing compound metabolism. Proteins placed by automatic annotation (unreviewed entries).

Sub-pathway: 5-aminolevulinate from L-glutamyl-tRNA(Glu)
Step 1 of 2: glutamyl-tRNA reductase (EC 1.2.1.70). Genes: hemA (GO755_16190, A0A7K1SD34)
  (S)-4-amino-5-oxopentanoate + tRNA(Glu) + NADP(+) = L-glutamyl-tRNA(Glu) + NADPH + H(+) [RHEA:12344]
Step 2 of 2: glutamate-1-semialdehyde 2,1-aminomutase (EC 5.4.3.8). Genes: hemL (GO755_31115, A0A7K1SL37)
  (S)-4-amino-5-oxopentanoate = 5-aminolevulinate [RHEA:14265]

Sub-pathway: coproporphyrinogen-III from 5-aminolevulinate
Step 1 of 4: porphobilinogen synthase (EC 4.2.1.24). Genes: hemB (GO755_19035, A0A7K1SED2)
  2 5-aminolevulinate = porphobilinogen + 2 H2O + H(+) [RHEA:24064]
Step 4 of 4: uroporphyrinogen decarboxylase (EC 4.1.1.37). Genes: hemE (GO755_37915, A0A7K1SPW7)
  uroporphyrinogen III + 4 H(+) = coproporphyrinogen III + 4 CO2 [RHEA:19865]

Sub-pathway: protoporphyrinogen-IX from coproporphyrinogen-III (AdoMet route)
Step 1 of 1: coproporphyrinogen dehydrogenase (EC 1.3.98.3). Genes: hemN (GO755_37645, A0A7K1SPT6)
  coproporphyrinogen III + 2 S-adenosyl-L-methionine = protoporphyrinogen IX + 2 5'-deoxyadenosine + 2 L-methionine + 2 CO2 [RHEA:15425]

Sub-pathway: protoporphyrin-IX from protoporphyrinogen-IX
Step 1 of 1. Genes: GO755_38410 (A0A7K1SQD2)
  protoporphyrinogen IX + 3 A = protoporphyrin IX + 3 AH2 [RHEA:62000]
